L-valine biosynthesis in Penicillium antarcticum

Class: Amino-acid biosynthesis. Proteins placed by automatic annotation (unreviewed entries).

Sub-pathway: L-valine from pyruvate
Step 1 of 4: acetolactate synthase (EC 2.2.1.6). Genes: PENANT_c009G05974 (A0A1V6Q9H3), PENANT_c002G07798 (A0A1V6QLC8)
  2 pyruvate + H(+) = (2S)-2-acetolactate + CO2 [RHEA:25249]
Step 2 of 4: ketol-acid reductoisomerase (NADP(+)) (EC 1.1.1.86); ketol-acid reductoisomerase [NAD(P)(+)] (EC 1.1.1.383). Genes: PENANT_c002G06843 (A0A1V6QM21)
  (2R)-2,3-dihydroxy-3-methylbutanoate + NADP(+) = (2S)-2-acetolactate + NADPH + H(+) [RHEA:22068]
  (2R,3R)-2,3-dihydroxy-3-methylpentanoate + NADP(+) = (S)-2-ethyl-2-hydroxy-3-oxobutanoate + NADPH + H(+) [RHEA:13493]
Step 3 of 4: dihydroxy-acid dehydratase (EC 4.2.1.9). Genes: PENANT_c015G05747 (A0A1V6Q324), PENANT_c006G03879 (A0A1V6QD25)
  (2R)-2,3-dihydroxy-3-methylbutanoate = 3-methyl-2-oxobutanoate + H2O [RHEA:24809]
  (2R,3R)-2,3-dihydroxy-3-methylpentanoate = (S)-3-methyl-2-oxopentanoate + H2O [RHEA:27694]

Not placed at a step:
Other members. Genes: PENANT_c010G00413 (A0A1V6Q911)
